A KEGG organism pathway
Organism: Mycobacteroides chelonae (Prokaryotes > Bacteria > Actinomycetota > Mycobacteroides)
Derived from the reference map by orthology, which does not show that the pathway is active here.
Only part of this genome's gene assignments is listed here.

## Reaction sequence 1
1) L-Aspartate => 4-Phospho-L-aspartate. ATP + L-Aspartate <=> ADP + 4-Phospho-L-aspartate (R00480, EC 2.7.2.4). Catalysed by aspartate kinase: BB28_01670.
2) 4-Phospho-L-aspartate => L-Aspartate 4-semialdehyde. L-Aspartate 4-semialdehyde + Orthophosphate + NADP+ <=> 4-Phospho-L-aspartate + NADPH + H+ (R02291, EC 1.2.1.11). Catalysed by aspartate-semialdehyde dehydrogenase: BB28_01675.
3) L-Aspartate 4-semialdehyde <=> L-Homoserine. L-Homoserine + NAD+ <=> L-Aspartate 4-semialdehyde + NADH + H+ (R01773, EC 1.1.1.3). Catalysed by homoserine dehydrogenase: BB28_07130. Alternatively: L-Homoserine + NADP+ <=> L-Aspartate 4-semialdehyde + NADPH + H+ (R01775, EC 1.1.1.3). Catalysed by homoserine dehydrogenase: BB28_07130.
4) L-Homoserine => O-Phospho-L-homoserine. ATP + L-Homoserine <=> ADP + O-Phospho-L-homoserine (R01771, EC 2.7.1.39). Catalysed by homoserine kinase: BB28_07140.
5) O-Phospho-L-homoserine => L-Threonine. O-Phospho-L-homoserine + H2O <=> L-Threonine + Orthophosphate (R01466, EC 4.2.3.1). Catalysed by threonine synthase: BB28_07135.

## Reaction sequence 2 (genes listed for only part of it)
1) L-Aspartate => 4-Phospho-L-aspartate. Reaction R00480 (BB28_01670), as in step 1 of reaction sequence 1.
2) 4-Phospho-L-aspartate => L-Aspartate 4-semialdehyde. Reaction R02291 (BB28_01675), as in step 2 of reaction sequence 1.
3) L-Aspartate 4-semialdehyde => L-2,4-Diaminobutanoate. Reaction R06977.
4) L-2,4-Diaminobutanoate => N(gamma)-Acetyldiaminobutyrate. L-2,4-Diaminobutanoate + Acetyl-CoA <=> N(gamma)-Acetyldiaminobutyrate + CoA (R06978, EC 2.3.1.178). Catalysed by L-2,4-diaminobutyric acid acetyltransferase: BB28_11355.
5) N(gamma)-Acetyldiaminobutyrate => Ectoine. N(gamma)-Acetyldiaminobutyrate <=> H2O + Ectoine (R06979, EC 4.2.1.108). Catalysed by L-ectoine synthase: ectC (BB28_11345).

## Reaction sequence 3
1) 3-Phospho-D-glycerate <=> 3-Phosphonooxypyruvate. 3-Phospho-D-glycerate + NAD+ <=> 3-Phosphonooxypyruvate + NADH + H+ (R01513, EC 1.1.1.95). Catalysed by D-3-phosphoglycerate dehydrogenase / 2-oxoglutarate reductase: BB28_16680.
2) 3-Phosphonooxypyruvate <=> O-Phospho-L-serine. O-Phospho-L-serine + 2-Oxoglutarate <=> 3-Phosphonooxypyruvate + L-Glutamate (R04173, EC 2.6.1.52). Catalysed by phosphoserine aminotransferase: BB28_04195.
3) O-Phospho-L-serine => L-Serine. O-Phospho-L-serine + H2O <=> L-Serine + Orthophosphate (R00582, EC 3.1.3.3). Catalysed by phosphoserine phosphatase: BB28_17145.

## Reaction sequence 4
1) Glycine + Lipoylprotein <=> [Protein]-S8-aminomethyldihydrolipoyllysine + CO2 (R03425, EC 1.4.4.2). Catalysed by glycine cleavage system P protein (glycine dehydrogenase): BB28_12050.
2) [Protein]-S8-aminomethyldihydrolipoyllysine + Tetrahydrofolate <=> Dihydrolipoylprotein + 5,10-Methylenetetrahydrofolate + Ammonia (R04125, EC 2.1.2.10). Catalysed by glycine cleavage system T protein (aminomethyltransferase): BB28_10135.
3) Dihydrolipoylprotein => Lipoylprotein. Dihydrolipoylprotein + NAD+ <=> Lipoylprotein + NADH + H+ (R03815, EC 1.8.1.4). Catalysed by dihydrolipoyl dehydrogenase: BB28_21270.
4) From the substrate of step 2: Glycine + Tetrahydrofolate => Ammonia + 5,10-Methylenetetrahydrofolate. Glycine + Tetrahydrofolate + NAD+ <=> 5,10-Methylenetetrahydrofolate + Ammonia + CO2 + NADH + H+ (R01221, EC 1.4.1.27). Catalysed by glycine cleavage system P protein (glycine dehydrogenase): BB28_12050; dihydrolipoyl dehydrogenase: BB28_21270; glycine cleavage system T protein (aminomethyltransferase): BB28_10135; glycine cleavage system H protein: BB28_12025.

## Reaction sequence 5
1) L-Serine + L-Homocysteine => L-Cystathionine. L-Serine + L-Homocysteine <=> L-Cystathionine + H2O (R01290, EC 4.2.1.22). Catalysed by cystathionine beta-synthase: BB28_05940.
2) L-Cystathionine <=> L-Cysteine. L-Cystathionine + H2O <=> L-Cysteine + Ammonia + 2-Oxobutanoate (R01001, EC 4.4.1.1). Catalysed by cystathionine gamma-lyase: BB28_16585.

## Further reactions
- Glycine <=> L-Serine. 5,10-Methylenetetrahydrofolate + Glycine + H2O <=> Tetrahydrofolate + L-Serine (R00945, EC 2.1.2.1). Catalysed by glycine hydroxymethyltransferase: BB28_06115.
- L-2,4-Diaminobutanoate => 1,3-Diaminopropane. L-2,4-Diaminobutanoate <=> 1,3-Diaminopropane + CO2 (R07650, EC 4.1.1.86). Catalysed by L-2,4-diaminobutyrate decarboxylase: BB28_09160.
- Ectoine => 5-Hydroxyectoine. Ectoine + 2-Oxoglutarate + Oxygen <=> 5-Hydroxyectoine + Succinate + CO2 (R08050, EC 1.14.11.55). Catalysed by ectoine hydroxylase: BB28_11340.
- Aminoacetone => Methylglyoxal. Aminoacetone + H2O + Oxygen <=> Methylglyoxal + Ammonia + Hydrogen peroxide (R02529, EC 1.4.3.21, 1.4.3.4). Catalysed by monoamine oxidase: BB28_01660, BB28_18965; primary-amine oxidase: BB28_21655.
- L-Serine => L-Cysteine. L-Serine + Hydrogen sulfide <=> L-Cysteine + H2O (R00891, EC 4.2.1.22). Catalysed by cystathionine beta-synthase: BB28_05940.
- L-Serine => Phosphatidylserine. CDP-diacylglycerol + L-Serine <=> CMP + Phosphatidylserine (R01800, EC 2.7.8.8). Catalysed by CDP-diacylglycerol---serine O-phosphatidyltransferase: BB28_03050.
- L-Serine => L-Tryptophan. L-Serine + Indoleglycerol phosphate <=> L-Tryptophan + D-Glyceraldehyde 3-phosphate + H2O (R02722, EC 4.2.1.20). Catalysed by tryptophan synthase alpha chain: BB28_13210; tryptophan synthase beta chain: BB28_13215.
- D-Glycerate => 2-Phospho-D-glycerate. D-Glycerate + ATP <=> 2-Phospho-D-glycerate + ADP (R08572, EC 2.7.1.165). Catalysed by glycerate 2-kinase: BB28_10170.
- 2-Phospho-D-glycerate <=> 3-Phospho-D-glycerate (R01518, EC 5.4.2.11). Catalysed by 2,3-bisphosphoglycerate-dependent phosphoglycerate mutase: gpmA (BB28_20855).

Name of this pathway: Glycine, serine and threonine metabolism - Mycobacteroides chelonae
KEGG pathway mche00260
Class: Metabolism > Amino acid metabolism

## Modules complete in this genome
- Serine biosynthesis, glycerate-3P => serine (M00020)
- Ectoine biosynthesis, aspartate => ectoine (M00033)
- Cysteine biosynthesis, homocysteine + serine => cysteine (M00338)
- Threonine biosynthesis, aspartate => homoserine => threonine (M00018)
- Glycine cleavage system (M00621)
